2780086.3 (emmamglass/ProbioticsAndWomensHealth): Sphingolipid metabolism
Organism: Sandaracinobacteroides hominis
3 reactions and 10 genes.
The model file names no subsystems; reactions are grouped by the subsystem or pathway that their identifiers have in BiGG, VMH, KEGG or MetaCyc, so a group may be only a fragment of its pathway.
Gene identifiers with a prefix, such as gba:J421_2225, appear to be sequence matches in KEGG and can belong to other species.

1. Sulfatide sulfohydrolase, EC 3.1.6.1, 3.1.6.8
   Sulfatide + H2O <-> Cerebroside + Sulfate + H+  (cytosol)
   Genes: gba:J421_2225 or rhoz:GXP67_02345 or rbar:AWN76_017075 or brx:BH708_16510 or spik:EXU85_28155 or tim:GMBLW1_48230 or camu:CA2015_3269 or gps:C427_1118

2. Sphinganine Nadp 3 Oxidoreductase, EC 1.1.1.102
   Sphinganine + NADP <-> 3-Dehydrosphinganine + NADPH + H+  (cytosol)
   Genes: scu:SCE1572_27975

3. R06099, EC 3.2.1.23
   LacCer + H2O <-> Glucocerebroside + alpha-D-Galactose  (cytosol)
   Genes: lrs:PX52LOC_03356

Genes: gba:J421_2225, rhoz:GXP67_02345, rbar:AWN76_017075, brx:BH708_16510, spik:EXU85_28155, tim:GMBLW1_48230, camu:CA2015_3269, gps:C427_1118, scu:SCE1572_27975, lrs:PX52LOC_03356